Organism: Schrenkiella parvula
Source: MapMan bin assignment (PLAZA 5.0)

Genes assigned to this bin (2):
- Sp7g29970
- Sp2g04320

MapMan bin: Coenzyme metabolism > coenzyme A biosynthesis > pantothenate kinase
Identifier: 7.4.2
Parent bin: Coenzyme metabolism > coenzyme A biosynthesis
